FAD biosynthesis in Acinetobacter bohemicus

Class: Cofactor biosynthesis. Proteins placed by automatic annotation (unreviewed entries).

Sub-pathway: FAD from FMN
Step 1 of 1: FAD synthase (EC 2.7.7.2); riboflavin kinase (EC 2.7.1.26). Genes: SAMN05444586_10189 (A0A1I6URX7)
  FMN + ATP + H(+) = FAD + diphosphate [RHEA:17237]
  riboflavin + ATP = FMN + ADP + H(+) [RHEA:14357]
